# A6IHM2
Organism: Rattus norvegicus (translated from human by orthology)
Evidence: text mining, prediction, high-throughput screens or automatic expansion of pathway diagrams; not curated as such by hand
Identifier: A6IHM2

Text-mined or predicted regulation:
Transcription factors without a cited paper, each regulates transcription of A6IHM2: Bdp1, Ep300, Gtf2b, Polr3a, Tbp [ENCODE-proximal]